One subsystem of EMBL GEMs Thermosulfidibacter takaii ABI70S6, a genome-scale metabolic model of Thermosulfidibacter takaii ABI70S6: 6 reactions and 6 genes.
The model file names no subsystems; reactions are grouped by the subsystem or pathway that their identifiers have in BiGG, VMH, KEGG or MetaCyc, so a group may be only a fragment of its pathway.

1. Acetyl CoA C acyltransferase  decanoyl CoA, EC 2.3.1.16
   Acetyl-CoA + Decanoyl CoA <-> 3-Oxododecanoyl-CoA + Coenzyme A  (cytosol)
   Genes: WP_068548777.1

2. Acetyl CoA C acyltransferase  dodecanoyl CoA
   Acetyl-CoA + Dodecanoyl CoA n C120CoA <-> 3-Oxotetradecanoyl-CoA + Coenzyme A  (cytosol)
   Genes: WP_068548777.1

3. Acyl CoA dehydrogenase  2 methylbutnoyl CoA, EC 1.3.99.2
   O2 + 2 2-Methylbutanoyl-CoA -> 2 H2O + 2 Trans-2-Methylbut-2-enoyl-CoA  (cytosol)
   Genes: WP_068548779.1 or WP_068550697.1

4. Acyl CoA dehydrogenase  decanoyl CoA, EC 1.1.1, 1.3.99.3
   Nicotinamide adenine dinucleotide + Decanoyl CoA <-> Trans-Dec-2-enoyl-CoA + H+ + Nicotinamide adenine dinucleotide - reduced  (cytosol)
   Genes: WP_068549115.1 or WP_068549459.1

5. Acyl CoA dehydrogenase  dodecanoyl CoA
   Nicotinamide adenine dinucleotide + Dodecanoyl CoA n C120CoA <-> H+ + Nicotinamide adenine dinucleotide - reduced + Trans Dodec 2 enoyl CoA  (cytosol)
   Genes: WP_068549115.1 or WP_068549459.1

6. 3 hydroxyacyl CoA dehydrogenase
   Nicotinamide adenine dinucleotide + 3-Hydroxy-2-methylpropanoate -> H+ + Nicotinamide adenine dinucleotide - reduced + S Methylmalonate semialdehyde  (cytosol)
   Genes: WP_068548774.1

Genes: WP_068548777.1, WP_068548779.1, WP_068550697.1, WP_068549115.1, WP_068549459.1, WP_068548774.1

Subsystem: Lipids